Pyruvate fermentation to lactate in Dietzia lutea

Class: Fermentation. Proteins placed by automatic annotation (unreviewed entries).

Sub-pathway: (S)-lactate from pyruvate
Step 1 of 1: L-lactate dehydrogenase (EC 1.1.1.27). Genes: ldh (A6035_04495, A0A2S1R5I7)
  (S)-lactate + NAD(+) = pyruvate + NADH + H(+) [RHEA:23444]
